Glutathione biosynthesis in Paraglaciecola arctica BSs20135

Class: Sulfur metabolism. Proteins placed by automatic annotation (unreviewed entries).

Sub-pathway: glutathione from L-cysteine and L-glutamate
Step 1 of 2: glutamate--cysteine ligase (EC 6.3.2.2). Genes: gshA (GARC_1045, K6Y259)
  L-cysteine + L-glutamate + ATP = gamma-L-glutamyl-L-cysteine + ADP + phosphate + H(+) [RHEA:13285]
Step 2 of 2: glutathione synthase (EC 6.3.2.3). Genes: gshB (GARC_1545, K6YK03)
  gamma-L-glutamyl-L-cysteine + glycine + ATP = glutathione + ADP + phosphate + H(+) [RHEA:13557]

Not placed at a step:
Other members. Genes: gshB (GARC_3384, K6YQB1)
